FAD biosynthesis in Streptomyces griseofuscus

Class: Cofactor biosynthesis. Proteins placed by automatic annotation (unreviewed entries).

Sub-pathway: FAD from FMN
Step 1 of 1: FAD synthase (EC 2.7.7.2); riboflavin kinase (EC 2.7.1.26). Genes: CQW44_27370 (A0A426S0H9)
  FMN + ATP + H(+) = FAD + diphosphate [RHEA:17237]
  riboflavin + ATP = FMN + ADP + H(+) [RHEA:14357]
